NAD metabolism in Clostridium asparagiforme DSM 15981
Subsystem of AGORA2 Clostridium asparagiforme DSM 15981, a genome-scale metabolic model of Clostridium asparagiforme DSM 15981, version 2.01. It holds 17 reactions and 14 genes.

- L-aspartate + Water + O2 → Hydrogen peroxide + Ammonium + Oxaloacetate in the cytosol. L-aspartate oxidase (EC 1.4.3.16), encoded by 518636.5.peg.1028.
- L-aspartate + Nicotinamide adenine dinucleotide → 2 proton + Iminoaspartate + Nicotinamide adenine dinucleotide - reduced in the cytosol. L-aspartate oxidase (EC 1.4.3.16), encoded by 518636.5.peg.5590.
- L-aspartate + O2 → Hydrogen peroxide + proton + Iminoaspartate in the cytosol. L-aspartate oxidase (EC 1.4.3.16), encoded by 518636.5.1028.peg.
- L-aspartate + Nicotinamide adenine dinucleotide phosphate → 2 proton + Iminoaspartate + Nicotinamide adenine dinucleotide phosphate - reduced in the cytosol. L-aspartate:nad[c]P+ oxidoreductase (deaminating) (EC 1.4.1.21), encoded by 518636.5.peg.5590.
- ATP + Nicotinamide adenine dinucleotide → ADP + proton + Nicotinamide adenine dinucleotide phosphate in the cytosol. NAD Kinase (EC 2.7.1.23), encoded by 518636.5.peg.1569.
- dTTP + Nicotinamide adenine dinucleotide → dTDP + proton + Nicotinamide adenine dinucleotide phosphate in the cytosol. NAD kinase (dTTP) (EC 2.7.1.23), encoded by 518636.5.peg.1569.
- ATP + proton + NMN → Nicotinamide adenine dinucleotide + Diphosphate in the cytosol. nicotinamide-nucleotide adenylyltransferase (EC 2.7.7.1, 2.7.7.18), encoded by 518636.5.peg.3378.
- ADP + proton + NMN → ATP + N-Ribosylnicotinamide in the cytosol. NMN phosphatase (EC 3.1.3.2), encoded by 518636.5.peg.3378.
- hydrogenphosphate + N-Ribosylnicotinamide ⇌ proton + Nicotinamide + alpha-D-Ribose 1-phosphate in the cytosol. Purine-Nucleoside Phosphorylase (EC 2.4.2.-, 2.4.2.1), encoded by 518636.5.peg.2180 or 518636.5.peg.5156.
- Water + Nicotinamide → Nicotinate + Ammonium in the cytosol. nicotinamidase (EC 3.5.1.19), encoded by 518636.5.peg.4284.
- proton + Nicotinate + 5-Phospho-alpha-D-ribose 1-diphosphate → Nicotinate D-ribonucleotide + Diphosphate in the cytosol. NAPRTase (EC 2.4.2.11), encoded by 518636.5.peg.2608.
- ATP + proton + Nicotinate D-ribonucleotide → Deamino-NAD+ + Diphosphate in the cytosol. Nicotinate-Nucleotide Adenylyltransferase (EC 2.7.7.1, 2.7.7.18), encoded by 518636.5.3378_4.peg.
- ATP + Deamino-NAD+ + Ammonium → AMP + proton + Nicotinamide adenine dinucleotide + Diphosphate in the cytosol. NAD synthase (nh3) (EC 6.3.1.5, 6.3.5.1), encoded by 518636.5.1881.peg.
- ATP + Deamino-NAD+ + L-glutamine + Water → AMP + L-glutamate + proton + Nicotinamide adenine dinucleotide + Diphosphate in the cytosol. NAD Synthase (Glutamine-Hydrolysing) (EC 6.3.5.1), encoded by 518636.5.peg.1881.
- 5,6-Dimethylbenzimidazole + Nicotinate D-ribonucleotide → N1-(5-Phospho-alpha-D-ribosyl)-5,6-dimethylbenzimidazole + proton + Nicotinate in the cytosol. Nicotinate-nucleotide dimethylbenzimidazole phosphoribosyltransferase (EC 2.4.2.21), encoded by 518636.5.peg.4866.
- proton + Nicotinate + alpha-D-Ribose 1-phosphate ⇌ Nicotinate D-ribonucleoside + hydrogenphosphate in the cytosol. nucleotide phosphatase (EC 2.4.2.1), encoded by 518636.5.peg.2180 or 518636.5.peg.5156.
- Water + Nicotinate D-ribonucleotide → Nicotinate D-ribonucleoside + hydrogenphosphate in the cytosol. Nicotinate D-Ribonucleotide Phosphohydrolase (EC 3.1.3.-, 3.1.3.5), encoded by 518636.5.peg.141.

Genes: 518636.5.peg.1028, 518636.5.peg.5590, 518636.5.1028.peg, 518636.5.peg.1569, 518636.5.1881.peg, 518636.5.peg.1881, 518636.5.peg.2608, 518636.5.peg.3378, 518636.5.peg.4284, 518636.5.3378_4.peg, 518636.5.peg.4866, 518636.5.peg.2180, 518636.5.peg.5156, 518636.5.peg.141